Organism: Panicum hallii
Source: MapMan bin assignment (PLAZA 5.0)

Genes assigned to this bin (1):
- Pahal.5G399800

MapMan bin: RNA processing > RNA modification > N6-threonylcarbamoylation > mitochondrial tRNA threonylcarbamoyl transferase
Identifier: 16.5.2.3
Parent bin: RNA processing > RNA modification > N6-threonylcarbamoylation
